L-proline biosynthesis in Vibrio aquaticus

Class: Amino-acid biosynthesis. Proteins placed by automatic annotation (unreviewed entries).

Sub-pathway: L-glutamate 5-semialdehyde from L-glutamate
Step 1 of 2: glutamate 5-kinase (EC 2.7.2.11). Genes: proB (EJ063_09980, A0A3S0MJ64)
  L-glutamate + ATP = L-glutamyl 5-phosphate + ADP [RHEA:14877]
Step 2 of 2: glutamate-5-semialdehyde dehydrogenase (EC 1.2.1.41). Genes: proA (EJ063_09985, A0A432CZC4)
  L-glutamate 5-semialdehyde + phosphate + NADP(+) = L-glutamyl 5-phosphate + NADPH + H(+) [RHEA:19541]

Sub-pathway: L-proline from L-glutamate 5-semialdehyde
Step 1 of 1: pyrroline-5-carboxylate reductase (EC 1.5.1.2). Genes: proC (EJ063_13735, A0A432CU01)
  L-proline + NADP(+) = (S)-1-pyrroline-5-carboxylate + NADPH + 2 H(+) [RHEA:14109]
  L-proline + NAD(+) = (S)-1-pyrroline-5-carboxylate + NADH + 2 H(+) [RHEA:14105]
